Isopentenyl diphosphate biosynthesis via DXP pathway in Lacibacter cauensis

Class: Isoprenoid biosynthesis. Proteins placed by automatic annotation (unreviewed entries).

Sub-pathway: isopentenyl diphosphate from 1-deoxy-D-xylulose 5-phosphate
Step 1 of 6: 1-deoxy-D-xylulose-5-phosphate reductoisomerase (EC 1.1.1.267). Genes: dxr (IQ13_4009, A0A562SCJ1)
  2-C-methyl-D-erythritol 4-phosphate + NADP(+) = 1-deoxy-D-xylulose 5-phosphate + NADPH + H(+) [RHEA:13717]
Step 2 of 6: 2-C-methyl-D-erythritol 4-phosphate cytidylyltransferase (EC 2.7.7.60). Genes: ispD (IQ13_3457, A0A562SDN6)
  2-C-methyl-D-erythritol 4-phosphate + CTP + H(+) = 4-CDP-2-C-methyl-D-erythritol + diphosphate [RHEA:13429]
Step 3 of 6: 4-(cytidine 5'-diphospho)-2-C-methyl-D-erythritol kinase (EC 2.7.1.148). Genes: ispE (IQ13_3173, A0A562SIA1)
  4-CDP-2-C-methyl-D-erythritol + ATP = 4-CDP-2-C-methyl-D-erythritol 2-phosphate + ADP + H(+) [RHEA:18437]
Step 4 of 6: 2-C-methyl-D-erythritol 2,4-cyclodiphosphate synthase (EC 4.6.1.12). Genes: ispF (IQ13_2269, A0A562SJI5)
  4-CDP-2-C-methyl-D-erythritol 2-phosphate = 2-C-methyl-D-erythritol 2,4-cyclic diphosphate + CMP [RHEA:23864]
Step 5 of 6: (E)-4-hydroxy-3-methylbut-2-enyl-diphosphate synthase (flavodoxin) (EC 1.17.7.3); (E)-4-hydroxy-3-methylbut-2-enyl-diphosphate synthase (ferredoxin) (EC 1.17.7.1). Genes: ispG (IQ13_1588, A0A562SRM8)
  (2E)-4-hydroxy-3-methylbut-2-enyl diphosphate + oxidized [flavodoxin] + H2O + 2 H(+) = 2-C-methyl-D-erythritol 2,4-cyclic diphosphate + reduced [flavodoxin] [RHEA:43604]
  (2E)-4-hydroxy-3-methylbut-2-enyl diphosphate + 2 oxidized [2Fe-2S]-[ferredoxin] + H2O = 2-C-methyl-D-erythritol 2,4-cyclic diphosphate + 2 reduced [2Fe-2S]-[ferredoxin] + H(+) [RHEA:26119]
